Coenzyme F0 biosynthesis in Halopseudomonas bauzanensis

Class: Cofactor biosynthesis. Proteins placed by automatic annotation (unreviewed entries).

Member: 5-amino-6-(D-ribitylamino)uracil--L-tyrosine 4-hydroxyphenyl transferase (EC 2.5.1.147); 7,8-didemethyl-8-hydroxy-5-deazariboflavin synthase (EC 4.3.1.32). Genes: SAMN04487855_3333 (A0A1H9WLE4)
  5-amino-6-(D-ribitylamino)uracil + L-tyrosine + S-adenosyl-L-methionine = 5-amino-5-(4-hydroxybenzyl)-6-(D-ribitylimino)-5,6-dihydrouracil + 2-iminoacetate + 5'-deoxyadenosine + L-methionine + H(+) [RHEA:55200]
  5-amino-5-(4-hydroxybenzyl)-6-(D-ribitylimino)-5,6-dihydrouracil + S-adenosyl-L-methionine = 7,8-didemethyl-8-hydroxy-5-deazariboflavin + 5'-deoxyadenosine + L-methionine + NH4(+) + H(+) [RHEA:55204]
Member: 7,8-didemethyl-8-hydroxy-5-deazariboflavin synthase (EC 4.3.1.32). Genes: SAMN04487855_3334 (A0A1I4Q9V6)
  5-amino-5-(4-hydroxybenzyl)-6-(D-ribitylimino)-5,6-dihydrouracil + S-adenosyl-L-methionine = 7,8-didemethyl-8-hydroxy-5-deazariboflavin + 5'-deoxyadenosine + L-methionine + NH4(+) + H(+) [RHEA:55204]
